Protoporphyrin-IX biosynthesis in Mesobacillus zeae

Class: Porphyrin-containing compound metabolism. Proteins placed by automatic annotation (unreviewed entries).

Sub-pathway: 5-aminolevulinate from L-glutamyl-tRNA(Glu)
Step 1 of 2: glutamyl-tRNA reductase (EC 1.2.1.70). Genes: hemA (D1970_17210, A0A398B0M4)
  (S)-4-amino-5-oxopentanoate + tRNA(Glu) + NADP(+) = L-glutamyl-tRNA(Glu) + NADPH + H(+) [RHEA:12344]
Step 2 of 2: glutamate-1-semialdehyde 2,1-aminomutase (EC 5.4.3.8). Genes: hemL (D1970_12610, A0A398B3J0), hemL (D1970_17235, A0A398B671)
  (S)-4-amino-5-oxopentanoate = 5-aminolevulinate [RHEA:14265]

Sub-pathway: coproporphyrinogen-III from 5-aminolevulinate
Step 1 of 4: porphobilinogen synthase (EC 4.2.1.24). Genes: D1970_17230 (A0A398B0C0)
  2 5-aminolevulinate = porphobilinogen + 2 H2O + H(+) [RHEA:24064]
Step 3 of 4: uroporphyrinogen-III synthase (EC 4.2.1.75). Genes: D1970_17225 (A0A398B1Q0)
  hydroxymethylbilane = uroporphyrinogen III + H2O [RHEA:18965]
Step 4 of 4: uroporphyrinogen decarboxylase (EC 4.1.1.37). Genes: hemE (D1970_12030, A0A398BAA9)
  uroporphyrinogen III + 4 H(+) = coproporphyrinogen III + 4 CO2 [RHEA:19865]
